# Pyrimidine metabolism - Desulfosarcina ovata subsp. sediminis
KEGG pathway dov00240
Organism: Desulfosarcina ovata subsp. sediminis (Prokaryotes > Bacteria > Thermodesulfobacteriota > Desulfosarcina)
Genes are placed on KEGG's reference pathway by orthology. The organism may not use every step.
Class: Metabolism > Nucleotide metabolism

Pyrimidine ribonucleotide biosynthesis, UMP => UDP/UTP,CDP/CTP (module M00052, complete in this genome)
1. UMP <=> UDP. ATP + UMP <=> ADP + UDP (R00158, EC 2.7.4.22). Catalysed by uridylate kinase: pyrH (DSCO28_72100).
2. UDP <=> UTP. ATP + UDP <=> ADP + UTP (R00156, EC 2.7.4.6). Catalysed by nucleoside-diphosphate kinase: ndk (DSCO28_69420).
3. UTP => CTP. ATP + UTP + Ammonia <=> ADP + Orthophosphate + CTP (R00571, EC 6.3.4.2). Catalysed by CTP synthase: pyrG (DSCO28_34940). Alternatively: ATP + UTP + L-Glutamine + H2O <=> ADP + Orthophosphate + CTP + L-Glutamate (R00573, EC 6.3.4.2). Catalysed by CTP synthase: pyrG.
4. CTP <=> CDP. ATP + CDP <=> ADP + CTP (R00570, EC 2.7.4.6). Catalysed by nucleoside-diphosphate kinase: ndk.

De novo pyrimidine biosynthesis, glutamine (+ PRPP) => UMP (module M00051, partly present)
1. L-Glutamine => Carbamoyl phosphate. 2 ATP + L-Glutamine + HCO3- + H2O <=> 2 ADP + Orthophosphate + L-Glutamate + Carbamoyl phosphate (R00575, EC 6.3.5.5). Catalysed by carbamoyl-phosphate synthase large subunit: DSCO28_11160, carB (DSCO28_44530); carbamoyl-phosphate synthase small subunit: carA (DSCO28_44520).
2. Carbamoyl phosphate => N-Carbamoyl-L-aspartate. Carbamoyl phosphate + L-Aspartate <=> Orthophosphate + N-Carbamoyl-L-aspartate (R01397, EC 2.1.3.2). Catalysed by aspartate carbamoyltransferase catalytic subunit: DSCO28_21050.
3. N-Carbamoyl-L-aspartate <=> (S)-Dihydroorotate. (S)-Dihydroorotate + H2O <=> N-Carbamoyl-L-aspartate (R01993, EC 3.5.2.3). Catalysed by dihydroorotase: DSCO28_46560.
4. (S)-Dihydroorotate <=> Orotate. (S)-Dihydroorotate + NAD+ <=> Orotate + H+ + NADH (R01869, EC 1.3.1.14). Catalysed by dihydroorotate dehydrogenase electron transfer subunit: pyrK (DSCO28_72300); dihydroorotate dehydrogenase (NAD+) catalytic subunit: pyrD (DSCO28_06850).
5. Orotate + 5-Phospho-alpha-D-ribose 1-diphosphate <=> Orotidine 5'-phosphate. Orotidine 5'-phosphate + Diphosphate <=> Orotate + 5-Phospho-alpha-D-ribose 1-diphosphate (R01870, EC 2.4.2.10). Catalysed by orotate phosphoribosyltransferase: pyrE (DSCO28_40850).
6. Orotidine 5'-phosphate => UMP. Orotidine 5'-phosphate <=> UMP + CO2 (R00965, EC 4.1.1.23). Catalysed by orotidine-5'-phosphate decarboxylase: pyrF (DSCO28_11940).

Pyrimidine deoxyribonucleotide biosynthesis, UDP => dTTP (module M00938, partly present)
1. UDP => dUDP. dUDP + Thioredoxin disulfide + H2O <=> Thioredoxin + UDP (R02018, EC 1.17.4.1). Catalysed by ribonucleoside-diphosphate reductase alpha chain: DSCO28_60440, DSCO28_68870.
2. dUDP <=> dUTP. ATP + dUDP <=> ADP + dUTP (R02331, EC 2.7.4.6). Catalysed by nucleoside-diphosphate kinase: ndk.
3. dUTP => dUMP. dUTP + H2O <=> dUMP + Diphosphate (R02100, EC 3.6.1.23). Catalysed by dUTP diphosphatase: dut (DSCO28_57200).
4. dUMP => dTMP. dUMP + 5,10-Methylenetetrahydrofolate <=> Dihydrofolate + dTMP (R02101, EC 2.1.1.45). Catalysed by thymidylate synthase: thyA (DSCO28_13110).
5. dTMP => dTDP. ATP + dTMP <=> ADP + dTDP (R02094, EC 2.7.4.9). Catalysed by dTMP kinase: tmk (DSCO28_27170).
6. dTDP <=> dTTP. ATP + dTDP <=> ADP + dTTP (R02093, EC 2.7.4.6). Catalysed by nucleoside-diphosphate kinase: ndk.

Deoxyribonucleotide biosynthesis, ADP/GDP/CDP/UDP => dATP/dGTP/dCTP/dUTP (module M00053, partly present)
1. ADP => dADP. dADP + Thioredoxin disulfide + H2O <=> Thioredoxin + ADP (R02017, EC 1.17.4.1). Catalysed by ribonucleoside-diphosphate reductase alpha chain: DSCO28_60440, DSCO28_68870.
2. dADP => dATP. ATP + dADP <=> ADP + dATP (R01137, EC 2.7.4.6). Catalysed by nucleoside-diphosphate kinase: ndk.
3. New starting compound: GDP => dGDP. dGDP + Thioredoxin disulfide + H2O <=> GDP + Thioredoxin (R02019, EC 1.17.4.1). Catalysed by ribonucleoside-diphosphate reductase alpha chain: DSCO28_60440, DSCO28_68870.
4. dGDP => dGTP. ATP + dGDP <=> ADP + dGTP (R01857, EC 2.7.4.6). Catalysed by nucleoside-diphosphate kinase: ndk.
5. New starting compound: CDP => dCDP. dCDP + Thioredoxin disulfide + H2O <=> Thioredoxin + CDP (R02024, EC 1.17.4.1). Catalysed by ribonucleoside-diphosphate reductase alpha chain: DSCO28_60440, DSCO28_68870.
6. dCDP <=> dCTP. ATP + dCDP <=> ADP + dCTP (R02326, EC 2.7.4.6). Catalysed by nucleoside-diphosphate kinase: ndk.
7. New starting compound: UDP => dUDP. Reaction R02018 (DSCO28_60440, DSCO28_68870), as in step 1 of module M00938.
8. dUDP <=> dUTP. Reaction R02331 (ndk), as in step 2 of module M00938.

Further reactions
  Uracil <=> 5,6-Dihydrouracil. 5,6-Dihydrouracil + NAD+ <=> Uracil + NADH + H+ (R00977, EC 1.3.1.1). Catalysed by dihydropyrimidine dehydrogenase (NAD+) subunit PreA: DSCO28_34320, DSCO28_56600.
  Thymine <=> (R)-5,6-Dihydrothymine. (R)-5,6-Dihydrothymine + NAD+ <=> Thymine + NADH + H+ (R11026, EC 1.3.1.1). Catalysed by dihydropyrimidine dehydrogenase (NAD+) subunit PreA: DSCO28_34320, DSCO28_56600.
  Uracil => UMP. UMP + Diphosphate <=> Uracil + 5-Phospho-alpha-D-ribose 1-diphosphate (R00966, EC 2.4.2.9). Catalysed by uracil phosphoribosyltransferase: upp (DSCO28_59400).
  UMP => Uridine. UMP + H2O <=> Uridine + Orthophosphate (R00963, EC 3.1.3.5). Catalysed by 5'-nucleotidase: DSCO28_55800; 5'-nucleotidase: DSCO28_65500; 5'/3'-nucleotidase: surE_1 (DSCO28_27150), surE_2 (DSCO28_48790); 5'-nucleotidase / UDP-sugar diphosphatase: DSCO28_56140.
  dUMP => dUDP. ATP + dUMP <=> ADP + dUDP (R02098, EC 2.7.4.9). Catalysed by dTMP kinase: tmk.
  dUMP => Deoxyuridine. dUMP + H2O <=> Deoxyuridine + Orthophosphate (R02102, EC 3.1.3.5). Catalysed by 5'-nucleotidase: DSCO28_55800; 5'-nucleotidase: DSCO28_65500; 5'/3'-nucleotidase: surE_1, surE_2; 5'-nucleotidase / UDP-sugar diphosphatase: DSCO28_56140.
  dTMP => Thymidine. dTMP + H2O <=> Thymidine + Orthophosphate (R01569, EC 3.1.3.5). Catalysed by 5'-nucleotidase: DSCO28_55800; 5'-nucleotidase: DSCO28_65500; 5'/3'-nucleotidase: surE_1, surE_2; 5'-nucleotidase / UDP-sugar diphosphatase: DSCO28_56140.
  dTTP => dTMP. dTTP + H2O <=> dTMP + Diphosphate (R11323, EC 3.6.1.9, 3.6.1.-). Catalysed by nucleoside triphosphate diphosphatase: DSCO28_11850; nucleoside triphosphate pyrophosphatase: DSCO28_02640.
  UTP => UMP. UTP + H2O <=> UMP + Diphosphate (R00662, EC 3.6.1.9, 3.6.1.-). Catalysed by nucleoside triphosphate diphosphatase: DSCO28_11850; nucleoside triphosphate pyrophosphatase: DSCO28_02640.
  UTP => dUTP. UTP + Formate <=> dUTP + CO2 + H2O (R11635, EC 1.1.98.6). Catalysed by ribonucleoside-triphosphate reductase (formate): DSCO28_60430.
  CTP => CMP. CTP + H2O <=> CMP + Diphosphate (R00515, EC 3.6.1.9, 3.6.1.-). Catalysed by nucleoside triphosphate diphosphatase: DSCO28_11850; nucleoside triphosphate pyrophosphatase: DSCO28_02640.
  Cytosine => Uracil. Cytosine + H2O <=> Uracil + Ammonia (R00974, EC 3.5.4.1). Catalysed by cytosine/creatinine deaminase: codA1 (DSCO28_44260).
  CMP => Cytidine. CMP + H2O <=> Cytidine + Orthophosphate (R00511, EC 3.1.3.5). Catalysed by 5'-nucleotidase: DSCO28_55800; 5'-nucleotidase: DSCO28_65500; 5'/3'-nucleotidase: surE_1, surE_2; 5'-nucleotidase / UDP-sugar diphosphatase: DSCO28_56140.
  CMP <=> CDP. ATP + CMP <=> ADP + CDP (R00512, EC 2.7.4.25). Catalysed by CMP/dCMP kinase: cmk (DSCO28_01200).
  dCMP => dUMP. dCMP + H2O <=> dUMP + Ammonia (R01663, EC 3.5.4.12). Catalysed by dCMP deaminase: DSCO28_49880.
  dCMP => Deoxycytidine. dCMP + H2O <=> Deoxycytidine + Orthophosphate (R01664, EC 3.1.3.5). Catalysed by 5'-nucleotidase: DSCO28_55800; 5'-nucleotidase: DSCO28_65500; 5'/3'-nucleotidase: surE_1, surE_2; 5'-nucleotidase / UDP-sugar diphosphatase: DSCO28_56140.
  dCMP <=> dCDP. ATP + dCMP <=> ADP + dCDP (R01665, EC 2.7.4.25). Catalysed by CMP/dCMP kinase: cmk.
  2'-Deoxy-5-hydroxymethylcytidine-5'-diphosphate => 2'-Deoxy-5-hydroxymethylcytidine-5'-triphosphate. 2'-Deoxy-5-hydroxymethylcytidine-5'-diphosphate + ATP <=> 2'-Deoxy-5-hydroxymethylcytidine-5'-triphosphate + ADP (R00139, EC 2.7.4.6). Catalysed by nucleoside-diphosphate kinase: ndk.
  CTP => dCTP. CTP + Formate <=> dCTP + CO2 + H2O (R11636, EC 1.1.98.6). Catalysed by ribonucleoside-triphosphate reductase (formate): DSCO28_60430.
  5-Methylcytosine => Thymine. 5-Methylcytosine + H2O <=> Thymine + Ammonia (R01411, EC 3.5.4.1). Catalysed by cytosine/creatinine deaminase: codA1.
  3'-UMP => Uridine. 3'-UMP + H2O <=> Uridine + Orthophosphate (R01877, EC 3.1.3.6). Catalysed by 5'/3'-nucleotidase: surE_1, surE_2.
  3'-CMP => Cytidine. 3'-CMP + H2O <=> Cytidine + Orthophosphate (R02370, EC 3.1.3.6). Catalysed by 5'/3'-nucleotidase: surE_1, surE_2.

Modules complete in this genome
  Pyrimidine ribonucleotide biosynthesis, UMP => UDP/UTP,CDP/CTP (M00052)
